Cell wall organisation > pectin > rhamnogalacturonan II > biosynthesis > 2-keto-3-deoxymanno-octulosonic acid (KDO) biosynthesis > KDO-8-phosphate synthase
Saccharum spontaneum, MapMan bin assignment (PLAZA 5.0)

Identifier: 21.3.3.1.2.2
Parent bin: Cell wall organisation > pectin > rhamnogalacturonan II > biosynthesis > 2-keto-3-deoxymanno-octulosonic acid (KDO) biosynthesis

Genes assigned to this bin (2):
- Sspon.07G0020550-1A
- Sspon.07G0020550-2C
